Tricarboxylic acid cycle in Oleiagrimonas soli

Class: Carbohydrate metabolism. Proteins placed by automatic annotation (unreviewed entries).

Sub-pathway: isocitrate from oxaloacetate
Step 1 of 2: citrate synthase (unknown stereospecificity) (EC 2.3.3.16); citrate (Si)-synthase (EC 2.3.3.1). Genes: gltA (LF63_0113005, A0A099CT80)
  oxaloacetate + acetyl-CoA + H2O = citrate + CoA + H(+) [RHEA:16845]
Step 1 of 2: citrate synthase (unknown stereospecificity) (EC 2.3.3.16); citrate (Si)-synthase (EC 2.3.3.1); 2-methylcitrate synthase (EC 2.3.3.5). Genes: LF63_0110875 (A0A099CWF4)
  oxaloacetate + acetyl-CoA + H2O = citrate + CoA + H(+) [RHEA:16845]
  propanoyl-CoA + oxaloacetate + H2O = (2S,3S)-2-methylcitrate + CoA + H(+) [RHEA:23780]
Step 2 of 2: aconitate hydratase (EC 4.2.1.3). Genes: acnA (LF63_0108600, A0A099CXF8)
  citrate = D-threo-isocitrate [RHEA:10336]

Sub-pathway: succinate from succinyl-CoA (ligase route)
Step 1 of 1: succinate--CoA ligase (ADP-forming) (EC 6.2.1.5); succinate--CoA ligase (GDP-forming) (EC 6.2.1.4). Genes: sucD (LF63_0112265, A0A099CSX0), sucC (LF63_0112270, A0A099CTG6)
  succinate + ATP + CoA = succinyl-CoA + ADP + phosphate [RHEA:17661]
  GTP + succinate + CoA = succinyl-CoA + GDP + phosphate [RHEA:22120]

Sub-pathway: fumarate from succinate (eukaryal route)
Step 1 of 1: succinate dehydrogenase (EC 1.3.5.1). Genes: LF63_0107195 (A0A099CWT3)
  a quinone + succinate = fumarate + a quinol [RHEA:40523]

Sub-pathway: (S)-malate from fumarate
Step 1 of 1: fumarate hydratase (EC 4.2.1.2). Genes: aspA (LF63_0107570, A0A099CX14)
  (S)-malate = fumarate + H2O [RHEA:12460]

Not placed at a step:
Other members. Genes: LF63_0107190 (A0A099CYM8)
